Organism: Desulfobacter latus. Proteins placed by automatic annotation (unreviewed entries).

Sub-pathway: L-seryl-tRNA(Sec) from L-serine and tRNA(Sec)
Step 1 of 1: serine--tRNA ligase (EC 6.1.1.11). Genes: serS (HXW94_13380, A0A850TCJ3)
  tRNA(Sec) + L-serine + ATP = L-seryl-tRNA(Sec) + AMP + diphosphate + H(+) [RHEA:42580]
  tRNA(Ser) + L-serine + ATP = L-seryl-tRNA(Ser) + AMP + diphosphate + H(+) [RHEA:12292]

Sub-pathway: selenocysteinyl-tRNA(Sec) from L-seryl-tRNA(Sec) (bacterial route)
Step 1 of 1: L-seryl-tRNA(Sec) selenium transferase (EC 2.9.1.1). Genes: selA (HXW94_02885, A0A850SS27)
  L-seryl-tRNA(Sec) + selenophosphate + H(+) = L-selenocysteinyl-tRNA(Sec) + phosphate [RHEA:22728]

Pathway: selenocysteinyl-tRNA(Sec) biosynthesis (aminoacyl-trna biosynthesis) in Desulfobacter latus.
